Pyridoxal 5'-phosphate biosynthesis in Lasiodiplodia theobromae

Class: Cofactor biosynthesis. Proteins placed by automatic annotation (unreviewed entries).

Member: pyridoxal 5'-phosphate synthase (glutamine hydrolyzing) (EC 4.3.3.6). Genes: pyroA (DBV05_g4425, A0A5N5DGE9)
  aldehydo-D-ribose 5-phosphate + D-glyceraldehyde 3-phosphate + L-glutamine = pyridoxal 5'-phosphate + L-glutamate + phosphate + 3 H2O + H(+) [RHEA:31507]
